A KEGG organism pathway
Organism: Columba livia (rock pigeon) (Eukaryotes > Animals > Birds > other Neoaves)
Projected from a reference pathway through KEGG orthologs, so not all of it need apply to this organism.

Genes:
DYNC1H1 (102085037): LOW QUALITY PROTEIN: cytoplasmic dynein 1 heavy chain 1 [K10413]
DYNC2H1 (102089046): LOW QUALITY PROTEIN: cytoplasmic dynein 2 heavy chain 1 [K10414]
DYNC1I1 (102097092): cytoplasmic dynein 1 intermediate chain 1 [K10415]
DYNC1I2 (102097449): cytoplasmic dynein 1 intermediate chain 2 isoform X1 [K10415]
DYNC1LI2 (102086011): cytoplasmic dynein 1 light intermediate chain 2 [K10416]
DYNC1LI1 (102091467): cytoplasmic dynein 1 light intermediate chain 1 [K10416]
DYNC2LI1 (102085343): LOW QUALITY PROTEIN: cytoplasmic dynein 2 light intermediate chain 1 [K10417]
DYNLL2 (102084651): dynein light chain 2, cytoplasmic isoform X1 [K10418]
102089428: dynein light chain 1, cytoplasmic [K10418]
102089613: dynein light chain 1, cytoplasmic [K10418]
DYNLL1 (102098833): dynein light chain 1, cytoplasmic [K10418]
DYNLRB1 (102094880): dynein light chain roadblock-type 1 isoform X1 [K10419]
DYNLRB2 (102097280): dynein light chain roadblock-type 2 [K10419]
DYNLT3 (102090937): dynein light chain Tctex-type 3 [K10420]
DYNLT1 (102091632): dynein light chain Tctex-type 1 [K10420]
DYNLT2 (102088932): tctex1 domain-containing protein 3 [K25419]
DYNLT4 (102090162): tctex1 domain-containing protein 4 [K25420]
DYNLT5 (102090332): tctex1 domain-containing protein 1 [K25421]
DNAH3 (102086043): dynein heavy chain 3, axonemal [K10408]
DNAH5 (102089922): dynein heavy chain 5, axonemal [K10408]
DNAH12 (102090132): dynein heavy chain 12, axonemal isoform X2 [K10408]
DNAH9 (102090286): LOW QUALITY PROTEIN: dynein heavy chain 9, axonemal [K10408]
DNAH10 (102090698): dynein heavy chain 10, axonemal [K10408]
DNAH17 (102092368): LOW QUALITY PROTEIN: dynein heavy chain 17, axonemal [K10408]
DNAH7 (102092457): dynein heavy chain 7, axonemal isoform X5 [K10408]
DNAH1 (102093630): dynein heavy chain 1, axonemal [K10408]
DNAH8 (102096363): dynein heavy chain 8, axonemal isoform X1 [K10408]
102096498: LOW QUALITY PROTEIN: dynein heavy chain 5, axonemal-like [K10408]
DNAH14 (110365333): dynein heavy chain 14, axonemal isoform X1 [K10408]
DNAI1 (102092733): dynein intermediate chain 1, axonemal [K10409]
DNAI2 (102086064): dynein intermediate chain 2, axonemal isoform X1 [K11143]
DNAI3 (106145801): WD repeat-containing protein 63 isoform X1 [K24722]
DNAI4 (102090701): WD repeat-containing protein 78 [K24723]
DNALI1 (102088521): axonemal dynein light intermediate polypeptide 1 [K10410]
DNAL1 (102097208): dynein light chain 1, axonemal isoform X3 [K10411]
DNAL4 (102093145): dynein light chain 4, axonemal [K10412]
DCTN1 (102088944): dynactin subunit 1 isoform X1 [K04648]
DCTN2 (102087959): dynactin subunit 2 isoform X1 [K10424]
DCTN3 (102092551): dynactin subunit 3 [K10425]
DCTN4 (102094111): dynactin subunit 4 isoform X1 [K10426]
DCTN5 (102093746): dynactin subunit 5 [K10427]
DCTN6 (102089733): dynactin subunit 6 [K10428]
ACTR1A (102087769): alpha-centractin isoform X1 [K16575]
ACTR10 (102096515): actin-related protein 10 [K16576]
CAPZA3 (102083698): LOW QUALITY PROTEIN: F-actin-capping protein subunit alpha-3 [K10364]
CAPZA1 (102085589): F-actin-capping protein subunit alpha-1 [K10364]
CAPZA2 (102093559): F-actin-capping protein subunit alpha-2 [K10364]
CAPZB (102090543): F-actin-capping protein subunit beta isoform X1 [K10365]
BICDL1 (102097615): BICD family-like cargo adapter 1 [K16756]
HOOK3 (102091162): protein Hook homolog 3 [K16536]
102098457: protein Hook homolog 3 isoform X1 [K16536]
102086223: tubulin alpha-8 chain [K07374]
102087074: tubulin alpha-5 chain [K07374]
TUBA4A (102087379): tubulin alpha-4A chain [K07374]
TUBA1A (102088017): tubulin alpha-1A chain [K07374]
102088204: tubulin alpha-1 chain-like [K07374]
TUBA8 (102093000): tubulin alpha-8 chain [K07374]
102093182: tubulin alpha-4 chain [K07374]
102093544: tubulin alpha-1 chain [K07374]
102094322: tubulin alpha-3 chain [K07374]
TUBAL3 (102096311): tubulin alpha chain-like 3 [K07374]
TUBB4B (102084490): tubulin beta chain [K07375]
TUBB3 (102088056): tubulin beta-3 chain [K07375]
102092546: tubulin beta-2 chain [K07375]
102093027: tubulin beta-1 chain [K07375]
TUBB1 (102095008): tubulin beta-1 chain isoform X1 [K07375]
102095364: tubulin beta chain [K07375]
TUBB6 (102095603): tubulin beta-6 chain [K07375]
TUBG1 (102097725): tubulin gamma-1 chain [K10389]
TUBD1 (102092315): LOW QUALITY PROTEIN: tubulin delta chain [K10390]
TUBE1 (102095713): tubulin epsilon chain isoform X1 [K10391]
KIF5B (102086523): kinesin-1 heavy chain isoform X2 [K10396; EC 5.6.1.3]
KIF5C (102088597): kinesin heavy chain [K10396; EC 5.6.1.3]
KLC4 (102088640): kinesin light chain 4 isoform X3 [K10407]
KLC1 (102097825): kinesin light chain 1 isoform X7 [K10407]
KIF3A (102088891): kinesin-like protein KIF3A isoform X1 [K10394]
KIF3B (102096412): kinesin-like protein KIF3B [K20196]
KIFAP3 (102084388): LOW QUALITY PROTEIN: kinesin-associated protein 3 [K25388]
KIF3C (102093595): kinesin-like protein KIF3C [K20197]
KIF17 (102096832): kinesin-like protein KIF17 [K20198]
KIF1A (102083664): kinesin-like protein KIF1A isoform X9 [K10392]
KIF1B (102093710): kinesin-like protein KIF1B isoform X2 [K10392]
KIF13A (102083639): kinesin-like protein KIF13A [K17914]
KIF13B (102089291): kinesin-like protein KIF13B [K17914]
KIF14 (102089233): kinesin-like protein KIF14 isoform X2 [K17915]
KIF16B (102088132): kinesin-like protein KIF16B isoform X6 [K17916]
STARD9 (102084893): stAR-related lipid transfer protein 9 isoform X1 [K16491]
102089575: chromosome-associated kinesin KIF4 isoform X1 [K10395]
KIF7 (102093382): kinesin-like protein KIF7 [K18806]
KIF21B (102092052): kinesin-like protein KIF21B [K24185]
KIF21A (102092208): kinesin-like protein KIF21A [K24185]
KIF27 (102085768): kinesin-like protein KIF27 isoform X3 [K24186]
KIF11 (102087464): kinesin-like protein KIF11 [K10398]
102084035: kinesin-like protein KIF20A isoform X1 [K10402]
KIF20B (102087940): kinesin-like protein KIF20B [K10402]
KIF20A (102098887): kinesin-like protein KIF20A [K10402]
KIF23 (102092858): kinesin-like protein KIF23 [K17387]
CENPE (102095924): centromere-associated protein E isoform X1 [K11498]
KIF18A (102091848): kinesin-like protein KIF18A [K10401]
KIF18B (102089568): kinesin-like protein KIF18B isoform X1 [K26156]
KIF6 (102089252): kinesin-like protein KIF6 isoform X1 [K10397]
KIF9 (102095103): kinesin-like protein KIF9 [K10397]
KIF26B (102092483): kinesin-like protein KIF26B isoform X1 [K10404]
KIF26A (102099025): kinesin-like protein KIF26A isoform X1 [K10404]
KIF12 (102094163): kinesin-like protein KIF12 [K10399]
KIF15 (102088525): kinesin-like protein KIF15 [K10400]
KIF24 (102090730): kinesin-like protein KIF24 isoform X1 [K10393]
KIF2C (102090890): kinesin-like protein KIF2C [K10393]
KIF2A (102095378): kinesin-like protein KIF2A isoform X2 [K10393]
KIFC3 (102084004): LOW QUALITY PROTEIN: kinesin-like protein KIFC3 [K10406]
KIF25 (102085336): kinesin-like protein KIF25 [K18627]
MYO1G (102083637): LOW QUALITY PROTEIN: unconventional myosin-Ig [K10356]
MYO1A (102085595): LOW QUALITY PROTEIN: unconventional myosin-Ia [K10356]
MYO1C (102088424): unconventional myosin-Ic isoform X3 [K10356]
MYO1F (102089466): unconventional myosin-If isoform X1 [K10356]
MYO1D (102097657): unconventional myosin-Id isoform X1 [K10356]
MYO1B (102097749): unconventional myosin-Ib [K10356]
MYO1H (102098273): unconventional myosin-Ih [K10356]
MYO1E (102098731): unconventional myosin-Ie isoform X1 [K10356]
MYO3A (102087068): myosin-IIIa [K08834; EC 2.7.11.1]
MYO3B (102091060): myosin-IIIb [K08834; EC 2.7.11.1]
MYO5C (102090187): LOW QUALITY PROTEIN: unconventional myosin-Vc [K10357]
MYO5A (102090369): unconventional myosin-Va isoform X1 [K10357]
MYO5B (102091390): unconventional myosin-Vb [K10357]
102094589: LOW QUALITY PROTEIN: unconventional myosin-Vb-like [K10357]
MYO6 (102098841): unconventional myosin-VI [K10358]
MYO7A (102084887): LOW QUALITY PROTEIN: unconventional myosin-VIIa [K10359]
MYO7B (102097614): unconventional myosin-VIIb [K21868]
MYO9A (102085711): LOW QUALITY PROTEIN: unconventional myosin-IXa [K10360]
MYO9B (102086160): LOW QUALITY PROTEIN: unconventional myosin-IXb [K10360]
MYO10 (102084630): unconventional myosin-X [K12559]
102088480: unconventional myosin-X-like isoform X1 [K12559]
MYO15B (102087448): myosin XVB [K10361]
MYO15A (102095696): unconventional myosin-XV [K10361]
MYO16 (102089069): unconventional myosin-XVI isoform X1 [K17481]
MYO18A (102092590): LOW QUALITY PROTEIN: unconventional myosin-XVIIIa [K10362]
MYO18B (102096468): LOW QUALITY PROTEIN: unconventional myosin-XVIIIb [K10362]
MYO19 (102083544): unconventional myosin-XIX isoform X1 [K25838]
102085069: myosin-1B [K24220]
MYH7B (102088181): myosin-7B isoform X1 [K24220]
MYH15 (102088958): LOW QUALITY PROTEIN: myosin-15 [K24220]
102095538: myosin heavy chain, skeletal muscle, adult [K24220]
102096636: myosin-4 isoform X1 [K24220]
102097670: myosin heavy chain, skeletal muscle, adult [K24220]
102098190: LOW QUALITY PROTEIN: myosin heavy chain, skeletal muscle, adult-like [K24220]
102098553: LOW QUALITY PROTEIN: myosin-1B-like [K24220]
102088960: myosin-6 [K17751]
102098265: myosin-7 [K17751]
MYH10 (102087366): myosin-10 [K10352]
MYH9 (102092970): myosin-9 [K10352]
MYH11 (102094244): LOW QUALITY PROTEIN: myosin-11 [K10352]
MYL1 (102095440): myosin light chain 1/3, skeletal muscle isoform isoform X1 [K05738]
MYL3 (102094328): myosin light chain 3 [K12749]
MYL6 (102093836): myosin light polypeptide 6 [K12751]
102085726: myosin regulatory light chain 2A, cardiac muscle isoform [K10351]
MYL2 (102098030): myosin regulatory light chain 2A, cardiac muscle isoform [K10351]
MYL9 (102095544): myosin regulatory light polypeptide 9 [K12755]
MYL10 (102095132): myosin regulatory light chain 10 isoform X1 [K12756]
MYL12B (102098580): myosin regulatory light chain 12B [K12757]
102098877: myosin regulatory light chain 2, smooth muscle minor isoform isoform X2 [K12757]
ACTA1 (102087353): actin, alpha skeletal muscle [K10354]
ACTA2 (102084341): actin, aortic smooth muscle [K12313]
102084489: actin, aortic smooth muscle [K12314]
ACTC1 (102093431): LOW QUALITY PROTEIN: actin, alpha cardiac muscle 1 [K12314]
ACTG2 (102087224): actin, gamma-enteric smooth muscle [K12315]
ACTB (102086906): actin, cytoplasmic 1 [K05692]
102092807: actin, cytoplasmic type 5 [K05692]
ACTG1 (102096570): actin, cytoplasmic 2 [K05692]
TNNC1 (102084233): troponin C, slow skeletal and cardiac muscles [K05865]
TNNI1 (102085575): troponin I, slow skeletal muscle [K10371]
TNNC2 (102088856): troponin C, skeletal muscle [K12042]
TNNI2 (102090563): troponin I, fast skeletal muscle isoform X1 [K12043]
TNNT3 (102091177): troponin T, fast skeletal muscle isoform X1 [K12046]
TNNT2 (102085393): troponin T, cardiac muscle [K12045]
TPM1 (102096058): tropomyosin alpha-1 chain isoform X3 [K10373]
TPM2 (102096321): LOW QUALITY PROTEIN: tropomyosin beta chain [K10374]
TPM3 (102093511): tropomyosin alpha-3 chain [K09290]
TPM4 (102093255): tropomyosin alpha-4 chain isoform X1 [K10375]

This pathway is Motor proteins - Columba livia (rock pigeon).
KEGG pathway clv04814
Class: Cellular Processes > Cell motility
